# Novobiocin biosynthesis - Methanosarcina vacuolata
KEGG pathway mvc00401
Organism: Methanosarcina vacuolata (Prokaryotes > Archaea > Methanobacteriota > Methanosarcina)
The steps and any description are KEGG's general ones. This genome's genes are matched to them by orthology.
Class: Metabolism > Biosynthesis of other secondary metabolites

[Reactions]
L-Tyrosine <=> 3-(4-Hydroxyphenyl)pyruvate. L-Tyrosine + 2-Oxoglutarate <=> 3-(4-Hydroxyphenyl)pyruvate + L-Glutamate (R00734, EC 2.6.1.1, 2.6.1.9). Catalysed by aspartate aminotransferase: MSVAZ_1861, MSVAZ_1102; histidinol-phosphate aminotransferase: MSVAZ_3390.
Prephenate => 3-(4-Hydroxyphenyl)pyruvate. Prephenate + NAD+ <=> 3-(4-Hydroxyphenyl)pyruvate + CO2 + NADH + H+ (R01728, EC 1.3.1.12). Catalysed by prephenate dehydrogenase: MSVAZ_3443.
